Nitrogen metabolism - Parabacteroides distasonis
KEGG pathway pdi00910
Organism: Parabacteroides distasonis (Prokaryotes > Bacteria > Bacteroidota > Parabacteroides)
Projected from a reference pathway through KEGG orthologs, so not all of it need apply to this organism.
Class: Metabolism > Energy metabolism

[Reactions]
  Nitrite => Ammonia. Ammonia + 2 H2O + 6 Ferricytochrome c <=> Nitrite + 6 Ferrocytochrome c + 6 H+ (R05712, EC 1.7.2.2). Catalysed by nitrite reductase (cytochrome c-552): BDI_0109, BDI_0675; cytochrome c nitrite reductase small subunit: BDI_0108.
  Ammonia => L-Glutamine. ATP + L-Glutamate + Ammonia <=> ADP + Orthophosphate + L-Glutamine (R00253, EC 6.3.1.2). Catalysed by glutamine synthetase: BDI_0320, BDI_3771, BDI_3923.
  L-Glutamate <=> Ammonia. L-Glutamate + NADP+ + H2O <=> 2-Oxoglutarate + Ammonia + NADPH + H+ (R00248, EC 1.4.1.13, 1.4.1.4). Catalysed by glutamate dehydrogenase (NADP+): BDI_3804, BDI_3809; glutamate synthase (NADPH) large chain: BDI_0326; glutamate synthase (NADPH) small chain: BDI_0325, BDI_3682.
  L-Glutamine => L-Glutamate. 2 L-Glutamate + NADP+ <=> L-Glutamine + 2-Oxoglutarate + NADPH + H+ (R00114, EC 1.4.1.13). Catalysed by glutamate synthase (NADPH) large chain: BDI_0326; glutamate synthase (NADPH) small chain: BDI_0325, BDI_3682.
  CO2 => HCO3-. HCO3- + H+ <=> CO2 + H2O (R10092, EC 4.2.1.1). Catalysed by carbonic anhydrase: BDI_1768.
  Hydroxylamine => Ammonia. Ammonia + NAD+ + H2O <=> Hydroxylamine + NADH + H+ (R00143, EC 1.7.99.1). Catalysed by hydroxylamine reductase: BDI_1721.
  2-Nitropropane => Nitrite. Ethylnitronate + Oxygen + Reduced FMN <=> Acetaldehyde + Nitrite + FMN + H2O (R00025, EC 1.13.12.16). Catalysed by nitronate monooxygenase: BDI_2594.
